Organism: Cyclobacterium lianum. Proteins placed by automatic annotation (unreviewed entries).

Sub-pathway: 2-hydroxy-3-oxobutyl phosphate from D-ribulose 5-phosphate
Step 1 of 1: 3,4-dihydroxy-2-butanone-4-phosphate synthase (EC 4.1.99.12); GTP cyclohydrolase II (EC 3.5.4.25). Genes: ribBA (SAMN04488057_12413, A0A1M7QTA7)
  D-ribulose 5-phosphate = (2S)-2-hydroxy-3-oxobutyl phosphate + formate + H(+) [RHEA:18457]
  GTP + 4 H2O = 2,5-diamino-6-hydroxy-4-(5-phosphoribosylamino)-pyrimidine + formate + 2 phosphate + 3 H(+) [RHEA:23704]

Sub-pathway: 5-amino-6-(D-ribitylamino)uracil from GTP
Step 2 of 4: diaminohydroxyphosphoribosylaminopyrimidine deaminase (EC 3.5.4.26); 5-amino-6-(5-phosphoribosylamino)uracil reductase (EC 1.1.1.193). Genes: SAMN04488057_101137 (A0A1M7I1G4)
  2,5-diamino-6-hydroxy-4-(5-phosphoribosylamino)-pyrimidine + H2O + H(+) = 5-amino-6-(5-phospho-D-ribosylamino)uracil + NH4(+) [RHEA:21868]
  5-amino-6-(5-phospho-D-ribitylamino)uracil + NADP(+) = 5-amino-6-(5-phospho-D-ribosylamino)uracil + NADPH + H(+) [RHEA:17845]

Sub-pathway: riboflavin from 2-hydroxy-3-oxobutyl phosphate and 5-amino-6-(D-ribitylamino)uracil
Step 1 of 2: 6,7-dimethyl-8-ribityllumazine synthase (EC 2.5.1.78). Genes: ribH (SAMN04488057_102327, A0A1M7K7H8)
  (2S)-2-hydroxy-3-oxobutyl phosphate + 5-amino-6-(D-ribitylamino)uracil = 6,7-dimethyl-8-(1-D-ribityl)lumazine + phosphate + 2 H2O + H(+) [RHEA:26152]

Pathway: riboflavin biosynthesis (cofactor biosynthesis) in Cyclobacterium lianum.
